One subsystem of AGORA2 Alistipes putredinis DSM 17216, a genome-scale metabolic model of Alistipes putredinis DSM 17216, version 2.01: 6 reactions and 5 genes.

1. glutamate racemase, EC 5.1.1.3
   D-Glutamate ⇌ L-glutamate  (cytosol)
   Genes: 445970.5.1315.peg

2. Glutamine Synthetase, EC 6.3.1.2
   ATP + L-glutamate + Ammonium → ADP + L-glutamine + H+ + phosphate  (cytosol)
   Genes: 445970.5.2281_19.peg

3. glutaminase, EC 1.4.1.13, 1.4.7.1, 3.5.1.2, 3.5.1.38, 4.3.3.6, 6.3.4.2, 6.3.5.2, 6.3.5.4, 6.3.5.5
   L-glutamine + H2O → L-glutamate + Ammonium  (cytosol)
   Genes: 445970.5.1344.peg

4. Glutamate Decarboxylase, EC 4.1.1.15
   L-glutamate + H+ → 4-Aminobutanoate + CO2  (cytosol)
   Genes: g.1522.peg.1905

5. L-Glutamate:NADP+ oxidoreductase (transaminating), EC 1.4.1.13
   2 L-glutamate + NADP+ ⇌ 2-Oxoglutarate + L-glutamine + H+ + NADPH  (cytosol)
   Genes: unknown gene and g.1522.peg.2096

6. glutamate synthase (NADPH), EC 1.4.1.13
   2-Oxoglutarate + L-glutamine + H+ + NADPH → 2 L-glutamate + NADP+  (cytosol)
   Genes: g.1522.peg.2096

Subsystem: Glutamate metabolism